CTP biosynthesis via de novo pathway in Massilia glaciei

Class: Pyrimidine metabolism. Proteins placed by automatic annotation (unreviewed entries).

Sub-pathway: UDP from UMP (UMPK route)
Step 1 of 1: UMP kinase (EC 2.7.4.22). Genes: pyrH (C7C56_017140, A0A2U2HHZ9)
  UMP + ATP = UDP + ADP [RHEA:24400]

Sub-pathway: CTP from UDP
Step 2 of 2: CTP synthase (glutamine hydrolyzing) (EC 6.3.4.2). Genes: pyrG (C7C56_014050, A0A2U2HK35)
  UTP + L-glutamine + ATP + H2O = CTP + L-glutamate + ADP + phosphate + 2 H(+) [RHEA:26426]
  UTP + NH4(+) + ATP = CTP + ADP + phosphate + 2 H(+) [RHEA:16597]
  L-glutamine + H2O = L-glutamate + NH4(+) [RHEA:15889]
